One subsystem of EMBL GEMs Salimicrobium jeotgali MJ3, a genome-scale metabolic model of Salimicrobium jeotgali MJ3: 13 reactions and 14 genes.
The model file names no subsystems; reactions are grouped by the subsystem or pathway that their identifiers have in BiGG, VMH, KEGG or MetaCyc, so a group may be only a fragment of its pathway.

reaction | equation | compartment | EC | gene rule | PMID
Aspartate kinase | L-Aspartate + ATP <-> 4-Phospho-L-aspartate + ADP | cytosol | 2.7.2.4 | WP_008587806.1 or WP_008591239.1 | -
Aspartate-semialdehyde dehydrogenase | L-Aspartate 4-semialdehyde + Nicotinamide adenine dinucleotide phosphate + Phosphate <-> 4-Phospho-L-aspartate + H+ + Nicotinamide adenine dinucleotide phosphate - reduced | cytosol | 1.2.1.11 | WP_008587808.1 | -
Homoserine dehydrogenase (NADPH) | L-Homoserine + Nicotinamide adenine dinucleotide phosphate <-> L-Aspartate 4-semialdehyde + H+ + Nicotinamide adenine dinucleotide phosphate - reduced | cytosol | 1.1.1.3 | WP_008586974.1 or WP_008589595.1 | -
Dihydrodipicolinate synthase | L-Aspartate 4-semialdehyde + Pyruvate -> 2,3-Dihydrodipicolinate + H+ + 2 H2O | cytosol | - | WP_008590014.1 | -
Dihydrodipicolinate reductase (NADPH) | 2,3-Dihydrodipicolinate + H+ + Nicotinamide adenine dinucleotide phosphate - reduced -> Nicotinamide adenine dinucleotide phosphate + 2,3,4,5-Tetrahydrodipicolinate | cytosol | 1.3.1.26 | WP_040609061.1 | -
Tetrahydrodipicolinate succinylase | H2O + Succinyl-CoA + 2,3,4,5-Tetrahydrodipicolinate -> Coenzyme A + N-Succinyl-2-L-amino-6-oxoheptanedioate | cytosol | 2.3.1.117 | - | -
Succinyldiaminopimelate transaminase | 2-Oxoglutarate + N-Succinyl-LL-2,6-diaminoheptanedioate <-> L-Glutamate + N-Succinyl-2-L-amino-6-oxoheptanedioate | cytosol | 2.6.1.17 | - | -
Homoserine kinase | ATP + L-Homoserine -> ADP + H+ + O-Phospho-L-homoserine | cytosol | 2.7.1.39 | WP_008586970.1 | -
Threonine synthase | H2O + O-Phospho-L-homoserine -> Phosphate + L-Threonine | cytosol | 4.2.3.1 | WP_008586972.1 | -
Succinyl-diaminopimelate desuccinylase | H2O + N-Succinyl-LL-2,6-diaminoheptanedioate -> LL-2,6-Diaminoheptanedioate + Succinate | cytosol | 3.5.1.18 | WP_082409530.1 | -
Diaminopimelate epimerase | LL-2,6-Diaminoheptanedioate <-> Meso-2,6-Diaminoheptanedioate | cytosol | 5.1.1.7 | WP_008589551.1 | -
Diaminopimelate decarboxylase | Meso-2,6-Diaminoheptanedioate + H+ -> CO2 + L-Lysine | cytosol | 4.1.1.20 | WP_008591309.1 or WP_008592039.1 | -
Lysine decarboxylase | H+ + L-Lysine -> 1,5-Diaminopentane + CO2 | cytosol | 4.1.1.18 | WP_082409538.1 | -

Subsystem: Threonine and Lysine Metabolism